Organism: Cellulomonas hominis. Proteins placed by automatic annotation (unreviewed entries).

Sub-pathway: D-glyceraldehyde 3-phosphate and beta-D-fructose 6-phosphate from D-ribose 5-phosphate and D-xylulose 5-phosphate (non-oxidative stage)
Step 2 of 3: transaldolase (EC 2.2.1.2). Genes: talA (CHO01_18860, A0A511FBX8)
  D-sedoheptulose 7-phosphate + D-glyceraldehyde 3-phosphate = D-erythrose 4-phosphate + beta-D-fructose 6-phosphate [RHEA:17053]

Sub-pathway: D-ribulose 5-phosphate from D-glucose 6-phosphate (oxidative stage)
Step 1 of 3: glucose-6-phosphate dehydrogenase (NADP(+)) (EC 1.1.1.49); glucose-6-phosphate dehydrogenase [NAD(P)(+)] (EC 1.1.1.363). Genes: zwf1 (CHO01_10860, A0A511F9L7), zwf (CHO01_18870, A0A511FBY1)
  D-glucose 6-phosphate + NADP(+) = 6-phospho-D-glucono-1,5-lactone + NADPH + H(+) [RHEA:15841]
Step 2 of 3: 6-phosphogluconolactonase (EC 3.1.1.31). Genes: pgl (CHO01_18890, A0A511FC42)
  6-phospho-D-glucono-1,5-lactone + H2O = 6-phospho-D-gluconate + H(+) [RHEA:12556]
Step 3 of 3: phosphogluconate dehydrogenase (NADP(+)-dependent, decarboxylating) (EC 1.1.1.44). Genes: CHO01_00400 (A0A511F8N3)
  6-phospho-D-gluconate + NADP(+) = D-ribulose 5-phosphate + CO2 + NADPH [RHEA:10116]

Not placed at a step:
Other members. Genes: zwf (CHO01_16610, A0A511FBE9)

Pathway: pentose phosphate pathway (carbohydrate degradation) in Cellulomonas hominis.
